Organism: Aquilegia coerulea
Source: AcoeruleaCyc enzyme list, placed on PMN pathways by enzyme name (computationally predicted pathway/genome database)

Reactions in order:
1. 3-phospho-D-glycerate + ATP <=> 3-phospho-D-glyceroyl phosphate + ADP (EC 2.7.2.3)
   enzyme: phosphoglycerate kinase, encoded by Aqcoe1G134900, Aqcoe3G019700, Aqcoe1G164300, Aqcoe1G164100
2. H+ + 3-phospho-D-glyceroyl phosphate + NADH <=> D-glyceraldehyde 3-phosphate + phosphate + NAD+ (EC 1.2.1.12)
   enzyme: glyceraldehyde-3-phosphate dehydrogenase, encoded by Aqcoe5G373800, Aqcoe6G169500, Aqcoe3G270400, Aqcoe4G205200, Aqcoe1G352600, Aqcoe1G291900, Aqcoe1G162900
3. glycerone phosphate + D-glyceraldehyde 3-phosphate <=> β-D-fructofuranose 1,6-bisphosphate (EC 4.1.2.13)
   enzyme: fructose-bisphosphate aldolase, encoded by Aqcoe1G456800, Aqcoe1G377200, Aqcoe2G127900, Aqcoe6G253000, Aqcoe5G178300, Aqcoe3G022000
4. β-D-fructofuranose 1,6-bisphosphate + H2O => β-D-fructofuranose 6-phosphate + phosphate (EC 3.1.3.11; location: periplasm (sensu Gram-negative Bacteria), cytosol)
   enzyme: fructose-1,6-bisphosphatase, encoded by Aqcoe5G247400, Aqcoe5G167000, Aqcoe2G219700, Aqcoe1G090700
5. β-D-fructofuranose 6-phosphate <=> α-D-glucose 6-phosphate (EC 5.3.1.9)
   enzyme: glucose-6-phosphate isomerase, encoded by Aqcoe6G117300, Aqcoe5G162300
6. D-glucopyranose 6-phosphate <=> α-D-glucopyranose 1-phosphate (EC 5.4.2.2)
   enzyme: phosphoglucomutase, encoded by Aqcoe1G215100, Aqcoe3G416400, Aqcoe7G054500, Aqcoe1G142900
7. α-D-glucopyranose 1-phosphate + UTP + H+ <=> UDP-α-D-glucose + diphosphate (EC 2.7.7.64, 2.7.7.9)
   no enzyme is linked to this step in the database
8. UDP-α-D-glucose + β-D-fructofuranose 6-phosphate => sucrose 6F-phosphate + UDP + H+ (EC 2.4.1.14)
   enzyme: sucrose phosphate synthase, encoded by Aqcoe2G402400, Aqcoe5G366300, Aqcoe5G256500, Aqcoe7G378600
   follows step 4
9. sucrose 6F-phosphate + H2O => sucrose + phosphate (EC 3.1.3.24)
   enzyme: sucrose phosphate phosphatase, encoded by Aqcoe1G146500, Aqcoe1G073100, Aqcoe1G146600, Aqcoe1G073000

Genes (35): Aqcoe1G134900, Aqcoe3G019700, Aqcoe1G164300, Aqcoe1G164100, Aqcoe5G373800, Aqcoe6G169500, Aqcoe3G270400, Aqcoe4G205200, Aqcoe1G352600, Aqcoe1G291900, Aqcoe1G162900, Aqcoe1G456800, Aqcoe1G377200, Aqcoe2G127900, Aqcoe6G253000, Aqcoe5G178300, Aqcoe3G022000, Aqcoe5G247400, Aqcoe5G167000, Aqcoe2G219700, Aqcoe1G090700, Aqcoe6G117300, Aqcoe5G162300, Aqcoe1G215100, Aqcoe3G416400, Aqcoe7G054500, Aqcoe1G142900, Aqcoe2G402400, Aqcoe5G366300, Aqcoe5G256500, Aqcoe7G378600, Aqcoe1G146500, Aqcoe1G073100, Aqcoe1G146600, Aqcoe1G073000

Pathway name: sucrose biosynthesis I (from photosynthesis)

Identifier: SUCSYN-PWY
Synonyms: sucrose biosynthesis I (from Calvin cycle intermediates); sucrose biosynthesis I
Pathway class: Sucrose Biosynthesis
Sub-pathways: UDP-α-D-glucose biosynthesis I
Linked pathways: glycerone phosphate -> Calvin-Benson-Bassham cycle; 3-phospho-D-glycerate -> Calvin-Benson-Bassham cycle
Expected taxonomic range: Cyanobacteriota; Viridiplantae
Evidence in the reference record: experimental
References: PMID 21253566, 15012202

Summary (from the reference record of this pathway):
Triose phosphate, the product of photosynthetic carbon fixation, is transported from the chloroplast into the cytoplasm. In the cytoplasm, it is transformed to hexose phosphate by enzymes of the gluconeogenesis pathway. These hexoses are used in sucrose biosynthesis in the cytoplasm. Sucrose is thus the principal product of carbon fixation during photosynthesis. It is the form in which most fixed organic carbon is translocated from photosynthetic tissue to non-photosynthetic organs. Sucrose provides substrates for storage glycosides such as starch and fructans. Storage glycosides including sucrose are mobilized and utilized during seed germination and plant growth. The last step of sucrose biosynthesis involves the enzymatic reaction of either sucrose-6-phosphate phosphorylase, or sucrose synthase. The latter one was speculated not to be the case in vivo. Under most physiological conditions, sucrose synthase is usually assigned a role in sucrose cleavage rather than its synthesis.
